Organism: Zea mays
Source: MaizeCyc Gramene table (computationally predicted pathway/genome database)
The source copy stores no step order; order and directions below are inferred from shared metabolites.

Reaction steps:
1. benzaldehyde + dioxygen + H2O => H+ + benzoate + hydrogen peroxide (EC 1.2.3.9)
   enzyme: Xanthine dehydrogenase, encoded by GBWI-58380, GBWI-57013, GBWI-87714, GBWI-57981, GBWI-87712, GBWI-64562, GBWI-64561, GBWI-87715, GBWI-57978
2. dioxygen + H2O + an aldehyde => a carboxylate + hydrogen peroxide + H+ (EC 1.2.3.1)
   enzyme: Xanthine dehydrogenase, encoded by GBWI-58380, GBWI-57013, GBWI-87714, GBWI-57981, GBWI-87712, GBWI-64562, GBWI-64561, GBWI-87715, GBWI-57978
3. (+)-cis-abscisic aldehyde + H2O + dioxygen => H+ + 2-cis-abscisate + hydrogen peroxide (EC 1.2.3.14)
   enzyme: Xanthine dehydrogenase, encoded by GBWI-58380, GBWI-57013, GBWI-87714, GBWI-57981, GBWI-87712, GBWI-64562, GBWI-64561, GBWI-87715, GBWI-57978

Genes (9): GBWI-58380, GBWI-57013, GBWI-87714, GBWI-57981, GBWI-87712, GBWI-64562, GBWI-64561, GBWI-87715, GBWI-57978

Pathway name: aldehyde oxidation I

Identifier: PWY-6299
